Protein biosynthesis > translation elongation
Musa acuminata, MapMan bin assignment (PLAZA 5.0)

Identifier: 17.5
Parent bin: Protein biosynthesis
Child terms with annotated genes: Protein biosynthesis > translation elongation > eEF1 aminoacyl-tRNA binding factor activity (16); Protein biosynthesis > translation elongation > eEF2 mRNA-translocation factor activity (12); Protein biosynthesis > translation elongation > eEF5 poly-P/G elongation factor activity (9)

Protein biosynthesis > translation elongation > eEF1 aminoacyl-tRNA binding factor activity (16):
Ma01_g06180, Ma02_g08580, Ma02_g15660, Ma03_g18930, Ma06_g03730, Ma06_g05650, Ma06_g24410, Ma06_g24420, Ma07_g15390, Ma09_g11090, Ma09_g25520, Ma10_g01340, Ma10_g13420, Ma10_g22900, Ma10_g30390, Ma11_g18750

Protein biosynthesis > translation elongation > eEF2 mRNA-translocation factor activity (12):
Ma01_g06940, Ma02_g08810, Ma03_g21150, Ma04_g00980, Ma05_g17330, Ma07_g07820, Ma07_g20330, Ma09_g09980, Ma10_g03300, Ma10_g07210, Ma10_g21320, Ma10_g28820

Protein biosynthesis > translation elongation > eEF5 poly-P/G elongation factor activity (9):
Ma03_g02130, Ma03_g19610, Ma06_g12680, Ma06_g18210, Ma06_g25270, Ma07_g16810, Ma10_g11840, Ma10_g18260, Ma11_g09120
